# Cysteine and methionine metabolism - Brachyspira hyodysenteriae ATCC 27164
KEGG pathway bhd00270
Organism: Brachyspira hyodysenteriae ATCC 27164 (Prokaryotes > Bacteria > Spirochaetota > Brachyspira)
The steps and any description are KEGG's general ones. This genome's genes are matched to them by orthology.
Class: Metabolism > Amino acid metabolism

[Cysteine biosynthesis, serine => cysteine (module M00021, complete in this genome)]
Step 1: L-Serine <=> O-Acetyl-L-serine. L-Serine + Acetyl-CoA <=> O-Acetyl-L-serine + CoA (R00586, EC 2.3.1.30). Catalysed by serine O-acetyltransferase: BHYOB78_00415.
Step 2: O-Acetyl-L-serine + Hydrogen sulfide => L-Cysteine. O-Acetyl-L-serine + Hydrogen sulfide <=> L-Cysteine + Acetate (R00897, EC 2.5.1.47). Catalysed by cysteine synthase: BHYOB78_00410.

[Methionine biosynthesis, aspartate => homoserine => methionine (module M00017, partly present)]
Step 1: L-Aspartate => 4-Phospho-L-aspartate. ATP + L-Aspartate <=> ADP + 4-Phospho-L-aspartate (R00480, EC 2.7.2.4). Catalysed by aspartate kinase: BHYOB78_07550.
Step 2: 4-Phospho-L-aspartate => L-Aspartate 4-semialdehyde. L-Aspartate 4-semialdehyde + Orthophosphate + NADP+ <=> 4-Phospho-L-aspartate + NADPH + H+ (R02291, EC 1.2.1.11). Catalysed by aspartate-semialdehyde dehydrogenase: BHYOB78_07820.
Step 3: L-Aspartate 4-semialdehyde <=> L-Homoserine. L-Homoserine + NAD+ <=> L-Aspartate 4-semialdehyde + NADH + H+ (R01773, EC 1.1.1.3). Catalysed by homoserine dehydrogenase: BHYOB78_01205. Alternatively: L-Homoserine + NADP+ <=> L-Aspartate 4-semialdehyde + NADPH + H+ (R01775, EC 1.1.1.3). Catalysed by homoserine dehydrogenase: BHYOB78_01205.
Step 4: L-Homoserine <=> O-Succinyl-L-homoserine. Succinyl-CoA + L-Homoserine <=> CoA + O-Succinyl-L-homoserine (R01777, EC 2.3.1.46). Catalysed by homoserine O-acetyltransferase/O-succinyltransferase: BHYOB78_08535.
Step 5: O-Succinyl-L-homoserine => L-Cystathionine. Reaction R03260. No gene is listed for this step.
Step 6: From the product of step 3: L-Homoserine => O-Phospho-L-homoserine. ATP + L-Homoserine <=> ADP + O-Phospho-L-homoserine (R01771, EC 2.7.1.39). Catalysed by homoserine kinase: BHYOB78_13165.
Step 7: O-Phospho-L-homoserine => L-Cystathionine. Reaction R13363. No gene is listed for this step.
Step 8: L-Cystathionine => L-Homocysteine. L-Cystathionine + H2O <=> L-Homocysteine + Ammonia + Pyruvate (R01286, EC 4.4.1.13). Catalysed by cysteine-S-conjugate beta-lyase: BHYOB78_11810.
Step 9: L-Homocysteine => L-Methionine. 5-Methyltetrahydrofolate + L-Homocysteine <=> Tetrahydrofolate + L-Methionine (R00946, EC 2.1.1.13). Catalysed by 5-methyltetrahydrofolate--homocysteine methyltransferase: BHYOB78_00830, BHYOB78_00825.

[Further reactions]
  L-Methionine => S-Adenosyl-L-methionine. Orthophosphate + Diphosphate + S-Adenosyl-L-methionine <=> ATP + L-Methionine + H2O (R00177, EC 2.5.1.6). Catalysed by S-adenosylmethionine synthetase: BHYOB78_04140.
  5'-Methylthioadenosine => 5-Methylthio-D-ribose. 5'-Methylthioadenosine + H2O <=> Adenine + 5-Methylthio-D-ribose (R01401, EC 3.2.2.9). Catalysed by adenosylhomocysteine nucleosidase: BHYOB78_03160.
  5-Methylthio-D-ribose => S-Methyl-5-thio-D-ribose 1-phosphate. ATP + 5-Methylthio-D-ribose <=> ADP + S-Methyl-5-thio-D-ribose 1-phosphate (R04143, EC 2.7.1.100). Catalysed by 5-methylthioribose kinase: BHYOB78_03790.
  5'-Methylthioadenosine => S-Methyl-5-thio-D-ribose 1-phosphate. 5'-Methylthioadenosine + Orthophosphate <=> Adenine + S-Methyl-5-thio-D-ribose 1-phosphate (R01402, EC 2.4.2.28). Catalysed by purine-nucleoside/S-methyl-5'-thioadenosine phosphorylase / adenosine deaminase: BHYOB78_10830.
  S-Methyl-5-thio-D-ribose 1-phosphate <=> S-Methyl-5-thio-D-ribulose 1-phosphate (R04420, EC 5.3.1.23). Catalysed by methylthioribose-1-phosphate isomerase: BHYOB78_03785.
  S-Adenosyl-L-homocysteine => S-Ribosyl-L-homocysteine. S-Adenosyl-L-homocysteine + H2O <=> S-Ribosyl-L-homocysteine + Adenine (R00194, EC 3.2.2.9). Catalysed by adenosylhomocysteine nucleosidase: BHYOB78_03160.
  Methanethiol => L-Methionine. O-Acetyl-L-homoserine + Methanethiol <=> L-Methionine + Acetate (R00651, EC 2.5.1.49). Catalysed by O-acetylhomoserine (thiol)-lyase: BHYOB78_08530.
  L-Homoserine => O-Acetyl-L-homoserine. Acetyl-CoA + L-Homoserine <=> CoA + O-Acetyl-L-homoserine (R01776, EC 2.3.1.31). Catalysed by homoserine O-acetyltransferase/O-succinyltransferase: BHYOB78_08535.
  O-Acetyl-L-homoserine => L-Homocysteine. O-Acetyl-L-homoserine + Hydrogen sulfide <=> L-Homocysteine + Acetate (R01287, EC 2.5.1.49). Catalysed by O-acetylhomoserine (thiol)-lyase: BHYOB78_08530.
  O-Acetyl-L-homoserine => L-Homocysteine. O-Acetyl-L-homoserine + Thiosulfate + Thioredoxin + H+ <=> L-Homocysteine + Sulfite + Thioredoxin disulfide + Acetate (R02026). Catalysed by O-acetylhomoserine (thiol)-lyase: BHYOB78_08530.
  L-Cysteine <=> Pyruvate. L-Cysteine + H2O <=> Hydrogen sulfide + Pyruvate + Ammonia (R00782, EC 4.4.1.13). Catalysed by cysteine-S-conjugate beta-lyase: BHYOB78_11810.
  3-Sulfino-L-alanine => 3-Sulfinylpyruvate. 3-Sulfino-L-alanine + 2-Oxoglutarate <=> 3-Sulfinylpyruvate + L-Glutamate (R02619, EC 2.6.1.1). Catalysed by aspartate aminotransferase: BHYOB78_11275, BHYOB78_11270.
  Mercaptopyruvate => 3-Mercaptolactate. 3-Mercaptolactate + NAD+ <=> Mercaptopyruvate + NADH + H+ (R03104, EC 1.1.1.27). Catalysed by L-lactate dehydrogenase: BHYOB78_07315.
  L-Cysteine <=> Mercaptopyruvate. L-Cysteine + 2-Oxoglutarate <=> Mercaptopyruvate + Glutamate (R00896, EC 2.6.1.1). Catalysed by aspartate aminotransferase: BHYOB78_11275, BHYOB78_11270.
  L-Cysteate <=> 3-Sulfopyruvate. L-Cysteate + 2-Oxoglutarate <=> 3-Sulfopyruvate + L-Glutamate (R02433, EC 2.6.1.1). Catalysed by aspartate aminotransferase: BHYOB78_11275, BHYOB78_11270.
  L-Cystine => Thiocysteine. L-Cystine + H2O <=> Pyruvate + Ammonia + Thiocysteine (R02408, EC 4.4.1.13). Catalysed by cysteine-S-conjugate beta-lyase: BHYOB78_11810.
  L-Serine => Dehydroalanine. L-Serine <=> Dehydroalanine + H2O (R00590, EC 4.3.1.17). Catalysed by L-serine dehydratase: BHYOB78_04830, BHYOB78_04825.
  3-Phosphonooxypyruvate <=> 3-Phospho-D-glycerate. 3-Phospho-D-glycerate + NAD+ <=> 3-Phosphonooxypyruvate + NADH + H+ (R01513, EC 1.1.1.95). Catalysed by D-3-phosphoglycerate dehydrogenase / 2-oxoglutarate reductase: BHYOB78_00205.
  O-Phospho-L-serine => L-Cysteine. O-Phospho-L-serine + Hydrogen sulfide <=> L-Cysteine + Orthophosphate (R07274, EC 2.5.1.47). Catalysed by cysteine synthase: BHYOB78_00410.

[Modules complete in this genome]
  Cysteine biosynthesis, serine => cysteine (M00021)
